# Zosma27g01240 targets

Organism: Zostera marina
Source: PlantRegMap
Method: promoter scan with the factor's binding motif, no further support

Genes with the motif in their promoter (391):
Zosma115g00310, Zosma114g00700, Zosma70g00360, Zosma50g01030, Zosma35g00230, Zosma52g00430, Zosma192g00530, Zosma140g00110, Zosma17g00150, Zosma126g00020, Zosma169g00430, Zosma86g00240, Zosma72g00450, Zosma20g00300, Zosma98g00360, Zosma366g00120, Zosma280g00050, Zosma192g00540, Zosma121g00300, Zosma5g02470, Zosma154g00350, Zosma5g00740, Zosma178g00480, Zosma135g00290, Zosma5g01960,
Zosma26g01070, Zosma6g01960, Zosma158g00330, Zosma12g00530, Zosma2g01590, Zosma39g00600, Zosma15g01140, Zosma7g00830, Zosma314g00160, Zosma114g00390, Zosma31g01540, Zosma215g00410, Zosma104g00100, Zosma24g01500, Zosma806g00020, Zosma135g00220, Zosma101g00470, Zosma231g00130, Zosma79g00110, Zosma52g00910, Zosma6g01210, Zosma5g00280, Zosma88g00240, Zosma75g00350, Zosma77g00690,
Zosma159g00410, Zosma13g00530, Zosma462g00010, Zosma56g01270, Zosma65g00040, Zosma3g00070, Zosma151g00110, Zosma205g00200, Zosma73g00110, Zosma6g01480, Zosma136g00230, Zosma730g00040, Zosma146g00330, Zosma79g00670, Zosma288g00080, Zosma53g01020, Zosma127g00140, Zosma87g00950, Zosma26g01080, Zosma278g00070, Zosma97g00740, Zosma44g00910, Zosma6g00200, Zosma185g00470, Zosma148g00370,
Zosma252g00140, Zosma4g00770, Zosma56g00810, Zosma28g01030, Zosma46g00650, Zosma208g00240, Zosma47g00700, Zosma5g00240, Zosma174g00330, Zosma342g00120, Zosma59g00670, Zosma1g00450, Zosma122g00860, Zosma584g00050, Zosma82g00630, Zosma97g00060, Zosma39g00220, Zosma4g01990, Zosma155g00240, Zosma3g00550, Zosma6g02160, Zosma58g00920, Zosma170g00310, Zosma521g00010, Zosma340g00090,
Zosma24g01190, Zosma59g00710, Zosma65g00050, Zosma52g01080, Zosma4g00830, Zosma5g03020, Zosma334g00050, Zosma89g01220, Zosma155g00010, Zosma1g01170, Zosma9g00910, Zosma15g01450, Zosma32g00530, Zosma109g00190, Zosma63g00410, Zosma7g01820, Zosma35g00620, Zosma45g00020, Zosma331g00050, Zosma213g00050, Zosma162g00220, Zosma170g00280, Zosma80g00350, Zosma24g01180, Zosma24g01140,
Zosma108g00380, Zosma132g00340, Zosma44g01150, Zosma1g00340, Zosma3g00870, Zosma607g00010, Zosma127g00150, Zosma2g00230, Zosma23g00400, Zosma80g00300, Zosma19g00620, Zosma35g00590, Zosma53g00580, Zosma81g00910, Zosma6g00300, Zosma97g00920, Zosma106g00420, Zosma87g00650, Zosma6g01590, Zosma29g00430, Zosma155g00190, Zosma4g01760, Zosma216g00240, Zosma637g00030, Zosma9g00460,
Zosma4g00820, Zosma48g00630, Zosma137g00460, Zosma126g00190, Zosma18g01290, Zosma163g00210, Zosma80g00580, Zosma51g00450, Zosma84g00040, Zosma463g00030, Zosma250g00120, Zosma166g00670, Zosma80g00090, Zosma90g00200, Zosma139g00390, Zosma58g00780, Zosma2g03390, Zosma25g00490, Zosma37g00660, Zosma145g00250, Zosma48g00440, Zosma208g00440, Zosma195g00310, Zosma48g00620, Zosma178g00210,
Zosma209g00330, Zosma361g00020, Zosma200g00150, Zosma307g00240, Zosma5g00520, Zosma42g01230, Zosma31g01470, Zosma15g00170, Zosma80g00100, Zosma27g01300, Zosma176g00340, Zosma57g00280, Zosma115g00290, Zosma160g00060, Zosma21g00660, Zosma108g00330, Zosma87g00790, Zosma124g00250, Zosma84g00170, Zosma53g00980, Zosma287g00080, Zosma54g01030, Zosma128g00260, Zosma80g00110, Zosma200g00140,
Zosma218g00240, Zosma116g00480, Zosma2g00940, Zosma19g01500, Zosma1g03330, Zosma18g00100, Zosma76g00550, Zosma93g00760, Zosma110g00290, Zosma43g00290, Zosma69g00540, Zosma182g00080, Zosma122g00690, Zosma306g00230, Zosma287g00260, Zosma290g00150, Zosma70g00210, Zosma70g00830, Zosma218g00230, Zosma99g00320, Zosma104g00400, Zosma278g00170, Zosma34g01050, Zosma2g00210, Zosma114g00050,
Zosma104g00260, Zosma2g01740, Zosma104g00130, Zosma110g00380, Zosma374g00070, Zosma60g00220, Zosma29g01710, Zosma110g00280, Zosma6g00410, Zosma53g00190, Zosma88g00080, Zosma108g00110, Zosma87g00230, Zosma182g00090, Zosma1g00810, Zosma166g00680, Zosma31g00710, Zosma154g00430, Zosma223g00060, Zosma11g00280, Zosma221g00270, Zosma91g00680, Zosma25g00370, Zosma82g00810, Zosma4g00780,
Zosma60g00230, Zosma176g00070, Zosma82g00770, Zosma25g01630, Zosma19g01020, Zosma23g01400, Zosma280g00020, Zosma278g00080, Zosma79g00120, Zosma27g00330, Zosma58g01010, Zosma54g01000, Zosma27g01290, Zosma63g00220, Zosma458g00080, Zosma27g01040, Zosma1g01180, Zosma67g00330, Zosma159g00530, Zosma340g00100, Zosma60g00570, Zosma1g02620, Zosma146g00070, Zosma48g00250, Zosma135g00160,
Zosma114g00710, Zosma205g00190, Zosma99g00550, Zosma24g00350, Zosma121g00100, Zosma171g00540, Zosma59g00310, Zosma44g00710, Zosma70g00300, Zosma90g00170, Zosma361g00040, Zosma192g00310, Zosma269g00180, Zosma246g00230, Zosma107g00500, Zosma15g01130, Zosma117g00160, Zosma132g00590, Zosma116g00670, Zosma34g00340, Zosma226g00230, Zosma27g00300, Zosma40g00270, Zosma171g00530, Zosma256g00180,
Zosma7g01450, Zosma129g00120, Zosma208g00230, Zosma181g00470, Zosma26g01040, Zosma193g00030, Zosma86g00390, Zosma300g00010, Zosma103g00240, Zosma78g00050, Zosma49g01180, Zosma231g00170, Zosma283g00030, Zosma456g00060, Zosma44g00700, Zosma211g00180, Zosma2g03090, Zosma146g00340, Zosma58g00820, Zosma56g00990, Zosma120g00100, Zosma486g00130, Zosma52g00720, Zosma155g00470, Zosma63g00240,
Zosma9g01300, Zosma13g00490, Zosma17g00620, Zosma81g00770, Zosma21g00800, Zosma20g00450, Zosma49g00980, Zosma121g00440, Zosma140g00190, Zosma78g00040, Zosma69g00330, Zosma4g00840, Zosma77g00370, Zosma43g00860, Zosma93g00270, Zosma17g01280, Zosma17g00630, Zosma69g00550, Zosma106g00290, Zosma45g00130, Zosma9g00790, Zosma4g00760, Zosma33g00010, Zosma176g00290, Zosma52g00210,
Zosma64g00150, Zosma48g00220, Zosma28g00270, Zosma5g02290, Zosma49g00990, Zosma495g00060, Zosma34g00020, Zosma139g00400, Zosma212g00020, Zosma252g00010, Zosma9g00540, Zosma202g00490, Zosma41g00310, Zosma29g00460, Zosma104g00330, Zosma116g00390, Zosma79g00640, Zosma7g00920, Zosma310g00190, Zosma305g00030, Zosma69g00500, Zosma6g01550, Zosma452g00160, Zosma81g00260, Zosma379g00190,
Zosma1g02690, Zosma309g00040, Zosma2g02660, Zosma92g00260, Zosma53g00690, Zosma26g00970, Zosma87g00800, Zosma97g00520, Zosma398g00070, Zosma49g00760, Zosma78g00110, Zosma5g00780, Zosma97g00750, Zosma170g00290, Zosma213g00080, Zosma345g00060
